Organism: Amycolatopsis decaplanina DSM 44594. Proteins placed by automatic annotation (unreviewed entries).

Sub-pathway: alpha-ribazole from 5,6-dimethylbenzimidazole
Step 1 of 2: nicotinate-nucleotide--dimethylbenzimidazole phosphoribosyltransferase (EC 2.4.2.21). Genes: H074_31012 (M2WVQ5), cobT (H074_09710, M2Z2F0)
  5,6-dimethylbenzimidazole + nicotinate beta-D-ribonucleotide = alpha-ribazole 5'-phosphate + nicotinate + H(+) [RHEA:11196]

Pathway: alpha-ribazole biosynthesis (nucleoside biosynthesis) in Amycolatopsis decaplanina DSM 44594.
